L-cysteine biosynthesis in Methanobrevibacter gottschalkii DSM 11977

Class: Amino-acid biosynthesis. Proteins placed by automatic annotation (unreviewed entries).

Sub-pathway: L-cysteine from L-serine
Step 1 of 2: serine O-acetyltransferase (EC 2.3.1.30). Genes: EDC42_1473 (A0A3N5B0M8)
  L-serine + acetyl-CoA = O-acetyl-L-serine + CoA [RHEA:24560]
